XMP biosynthesis via de novo pathway in Tuber melanosporum Mel28

Class: Purine metabolism. Proteins placed by automatic annotation (unreviewed entries).

Sub-pathway: XMP from IMP
Step 1 of 1: IMP dehydrogenase (EC 1.1.1.205). Genes: GSTUM_00007206001 (D5GG57)
  IMP + NAD(+) + H2O = XMP + NADH + H(+) [RHEA:11708]
